# Linoleic acid metabolism - Talpa occidentalis (Iberian mole)
KEGG pathway tod00591
Organism: Talpa occidentalis (Iberian mole) (Eukaryotes > Animals > Mammals > Eulipotyphla)
Projected from a reference pathway through KEGG orthologs, so not all of it need apply to this organism.
Class: Metabolism > Lipid metabolism

Reactions
* Phosphatidylcholine => Linoleate. Phosphatidylcholine + H2O <=> 1-Acyl-sn-glycero-3-phosphocholine + Linoleate (R07064, EC 3.1.1.4). Catalysed by secretory phospholipase A2: PLA2G12B (119233903), PLA2G2A (119236002), PLA2G2E (119236060), 119236064, PLA2G5 (119236263), 119236606, PLA2G2D (119237126), PLA2G12A (119243631), PLA2G3 (119245298), PLA2G1B (119245306); phospholipase B1, membrane-associated: PLB1 (119259439); cytosolic phospholipase A2: PLA2G4D (119237913), PLA2G4F (119237914), PLA2G4B (119238524), PLA2G4E (119239548), PLA2G4A (119241195); calcium-independent phospholipase A2: PLA2G6 (119247271); HRAS-like suppressor 3: 119248819, PLAAT3 (119250102).
* Linoleate => (9Z,11E)-(13S)-13-Hydroperoxyoctadeca-9,11-dienoic acid. Linoleate + Oxygen <=> (9Z,11E)-(13S)-13-Hydroperoxyoctadeca-9,11-dienoic acid (R03626, EC 1.13.11.33). Catalysed by arachidonate 15-lipoxygenase: 119232067.
* Linoleate => 9(10)-EpOME. Linoleate + Oxygen + NADPH + H+ <=> 9(10)-EpOME + NADP+ + H2O (R07055, EC 1.14.14.1, 1.14.14.-). Catalysed by cytochrome P450 family 1 subfamily A2: 119237889; cytochrome P450 family 2 subfamily C: 119234464, 119234519; cytochrome P450 family 2 subfamily E1: 119234161; cytochrome P450 family 2 subfamily J: 119236796, 119236797; cytochrome P450 family 3 subfamily A: 119241615.
* Linoleate => 12(13)-EpOME. Linoleate + Oxygen + NADPH + H+ <=> 12(13)-EpOME + NADP+ + H2O (R07056, EC 1.14.14.1, 1.14.14.-). Catalysed by cytochrome P450 family 1 subfamily A2: 119237889; cytochrome P450 family 2 subfamily C: 119234464, 119234519; cytochrome P450 family 2 subfamily E1: 119234161; cytochrome P450 family 2 subfamily J: 119236796, 119236797; cytochrome P450 family 3 subfamily A: 119241615.
